D-ribose degradation in Thermanaerosceptrum fracticalcis

Class: Carbohydrate metabolism. Proteins placed by automatic annotation (unreviewed entries).

Sub-pathway: D-ribose 5-phosphate from beta-D-ribopyranose
Step 1 of 2: D-ribose pyranase (EC 5.4.99.62). Genes: rbsD (BR63_13995, A0A7G6E5E9)
  beta-D-ribopyranose = beta-D-ribofuranose [RHEA:25432]
Step 2 of 2: ribokinase (EC 2.7.1.15). Genes: rbsK (BR63_13990, A0A7G6E5E8)
  D-ribose + ATP = D-ribose 5-phosphate + ADP + H(+) [RHEA:13697]
